Ectoine biosynthesis in Saccharopolyspora terrae

Class: Amine and polyamine biosynthesis. Proteins placed by automatic annotation (unreviewed entries).

Sub-pathway: L-ectoine from L-aspartate 4-semialdehyde
Step 1 of 3: diaminobutyrate--2-oxoglutarate transaminase (EC 2.6.1.76). Genes: ectB (E1181_25185, A0A4V2Y9X0)
  L-2,4-diaminobutanoate + 2-oxoglutarate = L-aspartate 4-semialdehyde + L-glutamate [RHEA:11160]
Step 2 of 3: diaminobutyrate acetyltransferase (EC 2.3.1.178). Genes: ectA (E1181_25180, A0A4R4VHF7)
  L-2,4-diaminobutanoate + acetyl-CoA = (2S)-4-acetamido-2-aminobutanoate + CoA + H(+) [RHEA:16901]
Step 3 of 3: ectoine synthase (EC 4.2.1.108). Genes: ectC (E1181_25190, A0A4R4VD57), ectC (E1181_09250, A0A4R4VPJ0)
  (2S)-4-acetamido-2-aminobutanoate = L-ectoine + H2O [RHEA:17281]
